Organism: Brassica napus
Source: MapMan bin assignment (PLAZA 5.0)

Genes assigned to this bin (3):
- A05p41340
- BNapus_Darmor_BZH_scaffold_117p00040
- C05p60560

MapMan bin: Redox homeostasis > thiol-based redox regulation > thioredoxin activities > Z-type thioredoxin
Identifier: 10.4.3.7
Parent bin: Redox homeostasis > thiol-based redox regulation > thioredoxin activities
